# ABC transporters - Caproicibacterium argilliputei
KEGG pathway carl02010
Organism: Caproicibacterium argilliputei (Prokaryotes > Bacteria > Clostridia > Caproicibacterium)
The steps and any description are KEGG's general ones. This genome's genes are matched to them by orthology.
Only part of this genome's gene assignments is listed here.
Class: Environmental Information Processing > Membrane transport

[Interactions and regulation (reference wiring, genes placed by orthology)]
- Sulfate/Thiosulfate is linked to the complex of cysA + cysW + cysT (relation type not given).
- Orthophosphate is linked to the complex of pstB + pstA + pstC (relation type not given).
- Alkanesulfonate is linked to PXC00_08900 [ssuB] (relation type not given).
- Spermidine/Putrescine is linked to PXC00_03470 [potA] (relation type not given).
- L-Arginine/L-Lysine/L-Histidine is linked to PXC00_04570 [artR] (relation type not given).
- Maltose/Maltodextrin is linked to ugpC (relation type not given).
- Galactose oligosaccharide/Cyclomaltodextrin/Maltodextrin is linked to ugpC (relation type not given).
- L-Lysine is linked to PXC00_11105 [lysX1] (relation type not given).
- Melibiose/Raffinose/Isomaltotriose is linked to the complex of ugpC + PXC00_02550 [msmG] + PXC00_02075 [msmF] (relation type not given).
- Lactose/L-Arabinose is linked to the complex of PXC00_00900 [lacF] + PXC00_00895 [lacE] (relation type not given).
- Mannitol/D-Sorbitol is linked to ugpC (relation type not given).
- Sucrose/Maltose/alpha,alpha-Trehalose is linked to ugpC (relation type not given).
- Pectate/D-Galacturonate is linked to PXC00_02685 [togM] (relation type not given).
- Aldotetraouronic acid is linked to the complex of PXC00_01015 [lplB]/PXC00_04270 [lplB] + PXC00_01025 [lplA]/PXC00_09140 [lplA]/PXC00_11020 [lplA] (relation type not given).
- Oligopeptide is linked to PXC00_10835 [oppA] (relation type not given).
- Cellobiose is linked to ugpC (relation type not given).
- Chitobiose is linked to PXC00_02590 [chiF] (relation type not given).
- alpha-1,5-L-Arabinobiose/alpha-1,5-L-Arabinotriose/alpha-1,5-L-Arabinotetraose is linked to ugpC (relation type not given).
- Chitobiose is linked to ugpC (relation type not given).
- D-Glucose/D-Mannose is linked to ugpC (relation type not given).
- Adenosine/Inosine/Uridine is linked to PXC00_10810 [nupB] (relation type not given).
- Zinc cation is linked to PXC00_06495 [znuC] (relation type not given).
- AI-2/D-Ribose/D-Xylose is linked to the complex of PXC00_04855 [rbsA] + PXC00_04845 [rbsB] (relation type not given).
- Biotin is linked to PXC00_10715 [ecfT] (relation type not given).

[Genes]
- pstB (PXC00_05185): phosphate ABC transporter ATP-binding protein PstB [K02036; EC 7.3.2.1]
- pstC (PXC00_05175): phosphate transport system permease protein [K02037]
- pstA (PXC00_05180): phosphate transport system permease protein [K02038]
- cysA (PXC00_10975): sulfate ABC transporter ATP-binding protein [K02045; EC 7.3.2.3]
- cysT (PXC00_10985): sulfate/thiosulfate transport system permease protein [K02046]
- cysW (PXC00_10980): sulfate/thiosulfate transport system permease protein [K02047]
- ftsX (PXC00_00770): cell division transport system permease protein [K09811]
- ftsE (PXC00_00765): cell division transport system ATP-binding protein [K09812]
- PXC00_06495: metal ABC transporter ATP-binding protein [K09817; EC 7.2.2.20]
- ugpC (PXC00_00755): multiple sugar transport system ATP-binding protein [K10112; EC 7.5.2.-]
- PXC00_02075: sugar ABC transporter permease [K10118]
- PXC00_02550: carbohydrate ABC transporter permease [K10119]
- PXC00_00895: extracellular solute-binding protein [K10188]
- PXC00_00900: sugar ABC transporter permease [K10189]
- PXC00_02685: sugar ABC transporter permease [K10193]
- PXC00_04845: sugar ABC transporter substrate-binding protein [K10439]
- PXC00_04855: sugar ABC transporter ATP-binding protein [K10441; EC 7.5.2.7]
- chvE (PXC00_04865): putative multiple sugar transport system substrate-binding protein [K10546]
- PXC00_09190: ABC transporter permease [K11051]
- PXC00_03470: ABC transporter ATP-binding protein [K11072; EC 7.6.2.11]
- PXC00_08900: ATP-binding cassette domain-containing protein [K15555; EC 7.6.2.14]
- PXC00_10835: peptide ABC transporter substrate-binding protein [K15580]
- PXC00_10715: energy-coupling factor transporter transmembrane component T [K16785]
- PXC00_11385: hypothetical protein [K16919]
- PXC00_11105: amino acid ABC transporter permease [K17073]
- PXC00_02590: sugar ABC transporter permease [K17245]
- PXC00_01025: ABC transporter substrate-binding protein [K17318]
- PXC00_09140: extracellular solute-binding protein [K17318]
- PXC00_11020: ABC transporter substrate-binding protein [K17318]
- PXC00_01015: ABC transporter permease subunit [K17319]
- PXC00_04270: ABC transporter permease subunit [K17319]
- PXC00_04570: amino acid ABC transporter ATP-binding protein [K23060; EC 7.4.2.1]
- PXC00_10810: ABC transporter permease [K23535]
